# Jam2
Organism: Mus musculus (translated from human by orthology)
Evidence: text mining, prediction, high-throughput screens or automatic expansion of pathway diagrams; not curated as such by hand
Identifier: Q9JI59
Protein name: Junctional adhesion molecule B

Text-mined or predicted regulation:
- Hif1a (Hypoxia-inducible factor 1-alpha) regulates transcription of Jam2 [HTRIdb, PAZAR, DoRothEA confidence D; PMID 19828020]
- Sp1 induces transcription of Jam2 [GEREDB; PMID 19164472]
- Transcription factors without a cited paper, each regulates transcription of Jam2: Ctcf, Egr1, Foxa1, Tfap2c [PAZAR, DoRothEA confidence D]